L-isoleucine biosynthesis in Tepidibacillus decaturensis

Class: Amino-acid biosynthesis. Proteins placed by automatic annotation (unreviewed entries).

Sub-pathway: L-isoleucine from 2-oxobutanoate
Step 1 of 4: acetolactate synthase (EC 2.2.1.6). Genes: U473_08485 (A0A135L529), U473_08490 (A0A135L7S5)
  2 pyruvate + H(+) = (2S)-2-acetolactate + CO2 [RHEA:25249]
Step 2 of 4: ketol-acid reductoisomerase (NADP(+)) (EC 1.1.1.86); ketol-acid reductoisomerase [NAD(P)(+)] (EC 1.1.1.383). Genes: ilvC (U473_08480, A0A135L527)
  (2R)-2,3-dihydroxy-3-methylbutanoate + NADP(+) = (2S)-2-acetolactate + NADPH + H(+) [RHEA:22068]
  (2R,3R)-2,3-dihydroxy-3-methylpentanoate + NADP(+) = (S)-2-ethyl-2-hydroxy-3-oxobutanoate + NADPH + H(+) [RHEA:13493]
Step 3 of 4: dihydroxy-acid dehydratase (EC 4.2.1.9). Genes: ilvD (U473_08495, A0A135L4Z7)
  (2R)-2,3-dihydroxy-3-methylbutanoate = 3-methyl-2-oxobutanoate + H2O [RHEA:24809]
  (2R,3R)-2,3-dihydroxy-3-methylpentanoate = (S)-3-methyl-2-oxopentanoate + H2O [RHEA:27694]
Step 4 of 4: branched-chain-amino-acid transaminase (EC 2.6.1.42). Genes: ilvE (U473_02820, A0A135L286)
  L-isoleucine + 2-oxoglutarate = (S)-3-methyl-2-oxopentanoate + L-glutamate [RHEA:24801]
  L-valine + 2-oxoglutarate = 3-methyl-2-oxobutanoate + L-glutamate [RHEA:24813]
  L-leucine + 2-oxoglutarate = 4-methyl-2-oxopentanoate + L-glutamate [RHEA:18321]
